A KEGG organism pathway
Organism: Methanocaldococcus fervens (Prokaryotes > Archaea > Methanobacteriota > Methanocaldococcus)
Genes are placed on KEGG's reference pathway by orthology. The organism may not use every step.

[Reactions]
Benzoyl phosphate => Benzoate. Benzoyl phosphate + H2O <=> Benzoate + Orthophosphate (R01421, EC 3.6.1.7). Catalysed by acylphosphatase: Mefer_1613.
Phenol => 4-Hydroxybenzoate. 4-Hydroxybenzoate <=> Phenol + CO2 (R01238, EC 4.1.1.61). Catalysed by flavin prenyltransferase: Mefer_0353.

This pathway is Aminobenzoate degradation - Methanocaldococcus fervens.
KEGG pathway mfe00627
Class: Metabolism > Xenobiotics biodegradation and metabolism
